Glycine, serine and threonine metabolism - Aminobacterium colombiense
KEGG pathway aco00260
Organism: Aminobacterium colombiense (Prokaryotes > Bacteria > Synergistota > Aminobacterium)
Projected from a reference pathway through KEGG orthologs, so not all of it need apply to this organism.
Class: Metabolism > Amino acid metabolism

Serine is derived from 3-phospho-D-glycerate, an intermediate of glycolysis, and glycine is derived from serine. Threonine is an essential amino acid, which animals cannot synthesize. In bacteria and plants, threonine is derived from aspartate.

Threonine biosynthesis, aspartate => homoserine => threonine (module M00018, complete in this genome):
1) L-Aspartate => 4-Phospho-L-aspartate. ATP + L-Aspartate <=> ADP + 4-Phospho-L-aspartate (R00480, EC 2.7.2.4). Catalysed by aspartate kinase: Amico_0014.
2) 4-Phospho-L-aspartate => L-Aspartate 4-semialdehyde. L-Aspartate 4-semialdehyde + Orthophosphate + NADP+ <=> 4-Phospho-L-aspartate + NADPH + H+ (R02291, EC 1.2.1.11). Catalysed by aspartate-semialdehyde dehydrogenase: Amico_0010.
3) L-Aspartate 4-semialdehyde <=> L-Homoserine. L-Homoserine + NAD+ <=> L-Aspartate 4-semialdehyde + NADH + H+ (R01773, EC 1.1.1.3). Catalysed by homoserine dehydrogenase: Amico_0287, Amico_0491, Amico_0519, Amico_1642. Alternatively: L-Homoserine + NADP+ <=> L-Aspartate 4-semialdehyde + NADPH + H+ (R01775, EC 1.1.1.3). Catalysed by homoserine dehydrogenase: Amico_0287, Amico_0491, Amico_0519, Amico_1642.
4) L-Homoserine => O-Phospho-L-homoserine. ATP + L-Homoserine <=> ADP + O-Phospho-L-homoserine (R01771, EC 2.7.1.39). Catalysed by homoserine kinase: Amico_0573.
5) O-Phospho-L-homoserine => L-Threonine. O-Phospho-L-homoserine + H2O <=> L-Threonine + Orthophosphate (R01466, EC 4.2.3.1). Catalysed by threonine synthase: Amico_0071, Amico_0072, Amico_0572.

Glycine cleavage system (module M00621, complete in this genome):
1) Glycine + Lipoylprotein <=> [Protein]-S8-aminomethyldihydrolipoyllysine + CO2 (R03425, EC 1.4.4.2). Catalysed by glycine cleavage system P protein (glycine dehydrogenase) subunit 1: Amico_1757, Amico_1581; glycine cleavage system P protein (glycine dehydrogenase) subunit 2: Amico_1756, Amico_1582.
2) [Protein]-S8-aminomethyldihydrolipoyllysine + Tetrahydrofolate <=> Dihydrolipoylprotein + 5,10-Methylenetetrahydrofolate + Ammonia (R04125, EC 2.1.2.10). Catalysed by glycine cleavage system T protein (aminomethyltransferase): Amico_1579.
3) Dihydrolipoylprotein => Lipoylprotein. Dihydrolipoylprotein + NAD+ <=> Lipoylprotein + NADH + H+ (R03815, EC 1.8.1.4). Catalysed by dihydrolipoyl dehydrogenase: Amico_1584, Amico_1583.
4) From the substrate of step 2: Glycine + Tetrahydrofolate => Ammonia + 5,10-Methylenetetrahydrofolate. Glycine + Tetrahydrofolate + NAD+ <=> 5,10-Methylenetetrahydrofolate + Ammonia + CO2 + NADH + H+ (R01221, EC 1.4.1.27). Catalysed by glycine cleavage system P protein (glycine dehydrogenase) subunit 1: Amico_1757, Amico_1581; glycine cleavage system P protein (glycine dehydrogenase) subunit 2: Amico_1756, Amico_1582; dihydrolipoyl dehydrogenase: Amico_1584, Amico_1583; glycine cleavage system T protein (aminomethyltransferase): Amico_1579; glycine cleavage system H protein: Amico_1580.

Further reactions:
  Glycine <=> L-Serine. 5,10-Methylenetetrahydrofolate + Glycine + H2O <=> Tetrahydrofolate + L-Serine (R00945, EC 2.1.2.1). Catalysed by glycine hydroxymethyltransferase: Amico_1785, Amico_1900, Amico_0197.
  L-Serine => Pyruvate. L-Serine <=> Pyruvate + Ammonia (R00220, EC 4.3.1.17). Catalysed by L-serine dehydratase: Amico_0077, Amico_0078, Amico_0913.
  3-Phospho-D-glycerate <=> 3-Phosphonooxypyruvate. 3-Phospho-D-glycerate + NAD+ <=> 3-Phosphonooxypyruvate + NADH + H+ (R01513, EC 1.1.1.95). Catalysed by D-3-phosphoglycerate dehydrogenase / 2-oxoglutarate reductase: Amico_1753, Amico_1309.
  L-Threonine <=> Glycine. L-Threonine <=> Glycine + Acetaldehyde (R00751, EC 4.1.2.48). Catalysed by threonine aldolase: Amico_0290.
  Glycine <=> L-2-Amino-3-oxobutanoic acid. Acetyl-CoA + Glycine <=> CoA + L-2-Amino-3-oxobutanoic acid (R00371, EC 2.3.1.29). Catalysed by glycine C-acetyltransferase: Amico_1786.
  Glycine <=> L-Allothreonine. L-Allothreonine <=> Glycine + Acetaldehyde (R06171, EC 4.1.2.48). Catalysed by threonine aldolase: Amico_0290.
  L-Serine => Phosphatidylserine. CDP-diacylglycerol + L-Serine <=> CMP + Phosphatidylserine (R01800, EC 2.7.8.8). Catalysed by CDP-diacylglycerol---serine O-phosphatidyltransferase: Amico_0254.
  L-Serine => L-Tryptophan. L-Serine + Indoleglycerol phosphate <=> L-Tryptophan + D-Glyceraldehyde 3-phosphate + H2O (R02722, EC 4.2.1.20). Catalysed by tryptophan synthase beta chain: Amico_0526.
  D-Glycerate => 2-Phospho-D-glycerate. D-Glycerate + ATP <=> 2-Phospho-D-glycerate + ADP (R08572, EC 2.7.1.165). Catalysed by glycerate 2-kinase: Amico_1239.
  2-Phospho-D-glycerate <=> 3-Phospho-D-glycerate (R01518, EC 5.4.2.12). Catalysed by 2,3-bisphosphoglycerate-independent phosphoglycerate mutase: Amico_0369, Amico_0558.

Compounds on the reference map, across all species:
CO2; Ammonia; Pyruvate; Glycine; Glyoxylate; L-Aspartate; L-Serine; L-Tryptophan; L-Cysteine; Tetrahydrofolate; 2-Oxobutanoate; Choline; 5,10-Methylenetetrahydrofolate; Hydroxypyruvate; L-Threonine; 3-Phospho-D-glycerate; Sarcosine; D-Glycerate; L-Homoserine; Creatine; 5-Aminolevulinate; L-Aspartate 4-semialdehyde; Methylglyoxal; Betaine aldehyde; Guanidinoacetate; 2-Phospho-D-glycerate; Betaine; D-Serine; 1,3-Diaminopropane; O-Phospho-L-serine; N,N-Dimethylglycine; O-Phospho-L-homoserine; [Protein]-S8-aminomethyldihydrolipoyllysine; Aminoacetone; Lipoylprotein; L-Cystathionine; Phosphatidylserine; Dihydrolipoylprotein; 4-Phospho-L-aspartate; (R)-1-Aminopropan-2-ol; 3-Phosphonooxypyruvate; L-2,4-Diaminobutanoate; L-2-Amino-3-oxobutanoic acid; L-Allothreonine; Ectoine; N(gamma)-Acetyldiaminobutyrate; 5-Hydroxyectoine; N(alpha)-Acetyl-L-2,4-diaminobutyrate

Modules complete in this genome:
  Threonine biosynthesis, aspartate => homoserine => threonine (M00018)
  Glycine cleavage system (M00621)

Related pathways:
  Glycolysis / Gluconeogenesis; Citrate cycle (TCA cycle); Purine metabolism; Alanine, aspartate and glutamate metabolism; Cysteine and methionine metabolism; Valine, leucine and isoleucine biosynthesis; Lysine biosynthesis; Arginine and proline metabolism; Cyanoamino acid metabolism; D-Amino acid metabolism; Glycerophospholipid metabolism; Pyruvate metabolism; Glyoxylate and dicarboxylate metabolism; Propanoate metabolism; Methane metabolism; Porphyrin metabolism; Sulfur metabolism
